Organism: Halococcus saccharolyticus DSM 5350. Proteins placed by automatic annotation (unreviewed entries).

Sub-pathway: 5-phospho-alpha-D-ribose 1-diphosphate from D-ribose 5-phosphate (route I)
Step 1 of 1: ribose-phosphate diphosphokinase (EC 2.7.6.1). Genes: prs (C449_12500, M0MEU1)
  D-ribose 5-phosphate + ATP = 5-phospho-alpha-D-ribose 1-diphosphate + AMP + H(+) [RHEA:15609]

Pathway: 5-phospho-alpha-D-ribose 1-diphosphate biosynthesis (metabolic intermediate biosynthesis) in Halococcus saccharolyticus DSM 5350.
